Butanoate metabolism in Paenibacillus polymyxa SC2
Subsystem of EMBL GEMs Paenibacillus polymyxa SC2, a genome-scale metabolic model of Paenibacillus polymyxa SC2. It holds 4 reactions and 4 genes.
The model file names no subsystems; reactions are grouped by the subsystem or pathway that their identifiers have in BiGG, VMH, KEGG or MetaCyc, so a group may be only a fragment of its pathway.

1. R R  butanediol dehydrogenase (BTDD_RR), EC 1.1.1.4
   NAD+ + R R 2 3 Butanediol <-> H+ + NADH + R Acetoin  (cytosol)
   Genes: WP_013372421.1 or WP_014599770.1

2. Acetoin dehydrogenase (ACTD), EC 1.1.1.303
   NAD+ + R Acetoin -> H+ + NADH + Diacetyl  (cytosol)
   Genes: WP_013370354.1

3. Acetoin dehydrogenase (ACTDa)
   NADP+ + R Acetoin -> H+ + NADPH + Diacetyl  (cytosol)
   Genes: WP_013370354.1

4. HCO3 equilibration reaction (HCO3E), EC 4.2.1.1
   CO2 + H2O <-> H+ + Bicarbonate  (cytosol)
   Genes: WP_013371560.1 (can also be spontaneous)